# Glycerolipid metabolism - Shewanella halotolerans
KEGG pathway shao00561
Organism: Shewanella halotolerans (Prokaryotes > Bacteria > other Gammaproteobacteria > Shewanella)
Genes are placed on KEGG's reference pathway by orthology. The organism may not use every step.
Only part of this genome's gene assignments is listed here.
Class: Metabolism > Lipid metabolism

Acylglycerol degradation (module M00098, partly present)
1. Triacylglycerol => 1,2-Diacyl-sn-glycerol. Triacylglycerol + H2O <=> 1,2-Diacyl-sn-glycerol + Fatty acid (R02250, EC 3.1.1.3). Catalysed by triacylglycerol lipase: K0H81_17295.
2. 1,2-Diacyl-sn-glycerol => 1-Acylglycerol. 1,2-Diacyl-sn-glycerol + H2O <=> 1-Acylglycerol + Fatty acid (R02687, EC 3.1.1.3). Catalysed by triacylglycerol lipase: K0H81_17295.
3. 1-Acylglycerol => Glycerol. Reaction R01351.

Further reactions
sn-Glycerol 3-phosphate => 1-Acyl-sn-glycerol 3-phosphate. sn-Glycerol 3-phosphate + Acyl-CoA <=> 1-Acyl-sn-glycerol 3-phosphate + CoA (R00851, EC 2.3.1.15). Catalysed by glycerol-3-phosphate O-acyltransferase: plsB (K0H81_18460).
1-Acyl-sn-glycerol 3-phosphate => Phosphatidate. Phosphatidate + CoA <=> 1-Acyl-sn-glycerol 3-phosphate + Acyl-CoA (R02241, EC 2.3.1.51). Catalysed by 1-acyl-sn-glycerol-3-phosphate acyltransferase: K0H81_02335.
Glycerol => sn-Glycerol 3-phosphate. ATP + Glycerol <=> ADP + sn-Glycerol 3-phosphate (R00847, EC 2.7.1.30). Catalysed by glycerol kinase: glpK (K0H81_18075).
Acyl phosphate + sn-Glycerol 3-phosphate => 1-Acyl-sn-glycerol 3-phosphate. Acyl phosphate + sn-Glycerol 3-phosphate <=> 1-Acyl-sn-glycerol 3-phosphate + Orthophosphate (R12241, EC 2.3.1.275). Catalysed by acyl phosphate:glycerol-3-phosphate acyltransferase: plsY (K0H81_15115).
1,2-Diacyl-sn-glycerol => Phosphatidate. ATP + 1,2-Diacyl-sn-glycerol <=> ADP + Phosphatidate (R02240, EC 2.7.1.107). Catalysed by diacylglycerol kinase (ATP): K0H81_11920.
D-Glycerate => 2-Phospho-D-glycerate. D-Glycerate + ATP <=> 2-Phospho-D-glycerate + ADP (R08572, EC 2.7.1.165). Catalysed by glycerate 2-kinase: K0H81_06955.
Acyl-[acyl-carrier protein] => Acyl phosphate. Acyl-[acyl-carrier protein] + Orthophosphate <=> Acyl phosphate + Acyl-carrier protein (R12240, EC 2.3.1.274). Catalysed by phosphate acyltransferase: plsX (K0H81_11850).
